Biotin biosynthesis in Pelagimonas phthalicica

Class: Cofactor biosynthesis. Proteins placed by automatic annotation (unreviewed entries).

Sub-pathway: biotin from 7,8-diaminononanoate
Step 2 of 2: biotin synthase (EC 2.8.1.6). Genes: bioB (TRP8649_02972, A0A238JEJ4)
  (4R,5S)-dethiobiotin + (sulfur carrier)-SH + 2 reduced [2Fe-2S]-[ferredoxin] + 2 S-adenosyl-L-methionine = (sulfur carrier)-H + biotin + 2 5'-deoxyadenosine + 2 L-methionine + 2 oxidized [2Fe-2S]-[ferredoxin] [RHEA:22060]
